Organism: Haloferula luteola. Proteins placed by automatic annotation (unreviewed entries).

Sub-pathway: CMP-3-deoxy-D-manno-octulosonate from 3-deoxy-D-manno-octulosonate and CTP
Step 1 of 1: 3-deoxy-manno-octulosonate cytidylyltransferase (EC 2.7.7.38). Genes: kdsB (HNR46_001419, A0A840UZL1)
  3-deoxy-alpha-D-manno-oct-2-ulosonate + CTP = CMP-3-deoxy-beta-D-manno-octulosonate + diphosphate [RHEA:23448]

Pathway: CMP-3-deoxy-D-manno-octulosonate biosynthesis (nucleotide-sugar biosynthesis) in Haloferula luteola.
